Organism: Advenella kashmirensis WT001. Proteins placed by automatic annotation (unreviewed entries).

Member: acyl phosphate:glycerol-3-phosphate acyltransferase (EC 2.3.1.275). Genes: plsY (TKWG_12250, I3UC79)
  an acyl phosphate + sn-glycerol 3-phosphate = a 1-acyl-sn-glycero-3-phosphate + phosphate [RHEA:34075]
Member: phosphate acyltransferase (EC 2.3.1.274). Genes: plsX (TKWG_09840, I3UB74)
  a fatty acyl-[ACP] + phosphate = an acyl phosphate + holo-[ACP] [RHEA:42292]

Pathway: phospholipid metabolism (lipid metabolism) in Advenella kashmirensis WT001.
